Cytoskeleton organisation > nuclear dynamics > nuclear shape determination > lamin-like protein (CRWN)
Malus domestica, MapMan bin assignment (PLAZA 5.0)

Identifier: 20.4.3.1
Parent bin: Cytoskeleton organisation > nuclear dynamics > nuclear shape determination

Genes assigned to this bin (5):
- MD13G1048500
- MD09G1082900
- MD16G1049800
- MD15G1302600
- MD02G1191400
